S-adenosyl-L-methionine biosynthesis in Tenacibaculum holothuriorum

Class: Amino-acid biosynthesis. Proteins placed by automatic annotation (unreviewed entries).

Sub-pathway: S-adenosyl-L-methionine from L-methionine
Step 1 of 1: methionine adenosyltransferase (EC 2.5.1.6). Genes: metK (WH52_11675, A0A1Y2PA26)
  L-methionine + ATP + H2O = S-adenosyl-L-methionine + phosphate + diphosphate [RHEA:21080]
